One subsystem of Gut microbiome atlas model msp_0339, a genome-scale metabolic model of unclassified Prevotella (metagenomic species pangenome msp_0339): 18 reactions.
The model file names no subsystems; reactions are grouped by the subsystem or pathway that their identifiers have in BiGG, VMH, KEGG or MetaCyc, so a group may be only a fragment of its pathway.

reaction | equation | compartment | EC | gene rule | PMID
2-Oxoglutaramate amidohydrolase | H2O + 2-Oxoglutaramate -> NH3 + 2-Oxoglutarate | cytosol | 3.5.1.3 | - | -
L-Glutamate:NADP+ oxidoreductase (transaminating) | NADPH + 2-Oxoglutarate + L-Glutamine + H+ -> NADP + 2 L-Glutamate | cytosol | 1.4.1.13 | - | -
L-Glutamate:ammonia ligase (ADP-forming) | ATP + NH3 + L-Glutamate -> ADP + Phosphate + L-Glutamine + H+ | cytosol | 6.3.1.2 | - | -
L-Glutamine amidohydrolase | H2O + L-Glutamine -> NH3 + L-Glutamate | cytosol | 3.5.1.2, 3.5.1.38, 6.3.5.5 | - | -
L-Aspartate:2-oxoglutarate aminotransferase | 2-Oxoglutarate + L-Aspartate <-> L-Glutamate + Oxaloacetate | cytosol | 2.6.1.1 | - | -
4-Aminobutanoate:2-oxoglutarate aminotransferase | 2-Oxoglutarate + GABA <-> L-Glutamate + 4-Oxobutanoate | cytosol | 2.6.1.19 | - | -
L-aspartate:L-glutamine amido-ligase (AMP-forming) | H2O + ATP + L-Aspartate + L-Glutamine -> PPi + AMP + L-Glutamate + L-Asparagine | cytosol | 6.3.5.4 | - | -
L-Asparagine amidohydrolase | H2O + L-Asparagine -> NH3 + L-Aspartate | cytosol | 3.5.1.1, 3.5.1.38 | - | -
L-Aspartic acid:oxygen oxidoreductase (deaminating) | H2O + O2 + L-Aspartate -> NH3 + H2O2 + Oxaloacetate | cytosol | 1.4.3.2, 1.4.3.16 | - | -
L-Aspartate:ammonia ligase (AMP-forming) | ATP + NH3 + L-Aspartate -> PPi + AMP + L-Asparagine | cytosol | 6.3.1.1 | - | -
Acetyl-CoA:L-aspartate N-acetyltransferase | Acetyl-CoA + L-Aspartate -> CoA + H+ + N-Acetyl-L-aspartate | cytosol | 2.3.1.17 | - | -
L-Aspartate ammonia-lyase | L-Aspartate -> NH3 + Fumarate | cytosol | 3.5.1.38, 4.3.1.1 | - | -
L-Citrulline:L-aspartate ligase (AMP-forming) | ATP + L-Aspartate + Citrulline <-> PPi + AMP + L-Argininosuccinate | cytosol | 6.3.4.5 | - | -
N-(L-Argininosuccinate) arginie-lyase | L-Argininosuccinate -> L-Arginine + Fumarate | cytosol | 4.3.2.1 | - | -
L-Glutamine:D-fructose-6-phosphate aminotransferase (hexose | L-Glutamine + D-fructose-6-phosphate -> L-Glutamate + D-Glucosamine phosphate | cytosol | 2.6.1.16 | - | -
L-Glutamate:NADP+ oxidoreductase (deaminating) | NADPH + NH3 + 2-Oxoglutarate + H+ -> H2O + NADP + L-Glutamate | cytosol | 1.4.1.3, 1.4.1.4 | - | -
2-Oxosuccinamate amidohydrolase | H2O + 2-Oxosuccinamate -> NH3 + Oxaloacetate | cytosol | 3.5.1.3 | - | -
L-Alanine:glyoxylate aminotransferase | L-Alanine + Glyoxalate <-> Pyruvate + Glycine | cytosol | 2.6.1.44 | - | -

Subsystem: Alanine, aspartate and glutamate metabolism